A KEGG organism pathway
Organism: Akkermansia biwaensis (Prokaryotes > Bacteria > Verrucomicrobiota > Akkermansia)
Derived from the reference map by orthology, which does not show that the pathway is active here.

[Reactions]
di-trans,poly-cis-Undecaprenyl diphosphate => di-trans,poly-cis-Undecaprenyl phosphate. di-trans,poly-cis-Undecaprenyl diphosphate + H2O <=> di-trans,poly-cis-Undecaprenyl phosphate + Orthophosphate (R05627, EC 3.6.1.27). Catalysed by undecaprenyl-diphosphatase: uppP2 (Abiwalacus_22400).
N-Acetyl-alpha-D-glucosaminyl-diphospho-ditrans,octacis-undecaprenol + UDP-N-acetyl-D-mannosamine => N-Acetyl-beta-D-mannosaminyl-(1->4)-N-acetyl-alpha-D-glucosaminyl-diphospho-ditrans,octacis-undecaprenol. UDP-N-acetyl-D-mannosamine + N-Acetyl-alpha-D-glucosaminyl-diphospho-ditrans,octacis-undecaprenol <=> N-Acetyl-beta-D-mannosaminyl-(1->4)-N-acetyl-alpha-D-glucosaminyl-diphospho-ditrans,octacis-undecaprenol + UDP (R06129, EC 2.4.1.187). Catalysed by N-acetylglucosaminyldiphosphoundecaprenol N-acetyl-beta-D-mannosaminyltransferase: Abiwalacus_09020, Abiwalacus_20930.

The pathway described above: Teichoic acid biosynthesis - Akkermansia biwaensis
KEGG pathway abiw00552
Class: Metabolism > Glycan biosynthesis and metabolism
